Transport, plasma membrane in Komagataella phaffii GS115
Subsystem of ihGlycopastoris (YeastsModels), a genome-scale metabolic model of Komagataella phaffii GS115. It holds 52 reactions and 30 genes.

reaction | equation | compartment | EC | gene rule | PMID
L-Methionine permease | L-Methionine_C5H11NO2S [extracellular] <=> L-Methionine_C5H11NO2S [cytosol] | several | - | (PAS_chr1-1_0221) or (PAS_chr2-1_0351) or (PAS_chr3_0018) or (PAS_chr4_0111) or (PAS_chr1-1_0030) or (PAS_chr1-1_0203) or (PAS_chr1-4_0479) | -
Cellobiose permease | Cellobiose_C12H22O11 [extracellular] => Cellobiose_C12H22O11 [cytosol] | several | - | - | -
Allantoin permease | (S)(+)-Allantoin_C4H6N4O3 [extracellular] => (S)(+)-Allantoin_C4H6N4O3 [cytosol] | several | - | (PAS_chr1-1_0287) or (PAS_chr1-1_0354) or (PAS_chr3_0022) | -
Urea permease | Urea_CH4N2O [cytosol] <=> Urea_CH4N2O [extracellular] | several | - | (PAS_chr2-1_0055) or (PAS_chr3_0024) or (PAS_chr3_0282) or (PAS_chr4_0439) | -
H2O permease | H2O_H2O [cytosol] <=> H2O_H2O [extracellular] | several | - | - | -
nitrate permease | Nitrate_HNO3 [extracellular] => Nitrate_HNO3 [cytosol] | several | - | - | -
NH3 permease | NH3_H3N [extracellular] <=> NH3_H3N [cytosol] | several | - | - | -
O2 permease | Oxygen_O2 [extracellular] => Oxygen_O2 [cytosol] | several | - | - | -
Sulfate permease | Sulfate_H2O4S [extracellular] => Sulfate_H2O4S [cytosol] | several | - | (PAS_chr1-1_0266) or (PAS_chr3_0489) | -
Thiamin permease | Thiamin_C12H17N4OS [extracellular] => Thiamin_C12H17N4OS [cytosol] | several | - | - | -
Biotin permease | Biotin_C10H16N2O3S [extracellular] => Biotin_C10H16N2O3S [cytosol] | several | - | - | -
Sulfur permease | Sulfur_S [extracellular] => Sulfur_S [cytosol] | several | - | - | -
Oleic acid permease | (9Z)-Octadecenoic acid_C18H34O2 [extracellular] => (9Z)-Octadecenoic acid_C18H34O2 [cytosol] | several | - | - | -
Threalose permease | alpha,alpha-Trehalose_C12H22O11 [extracellular] => alpha,alpha-Trehalose_C12H22O11 [cytosol] | several | - | - | -
Glycerol permease | Glycerol_C3H8O3 [extracellular] => Glycerol_C3H8O3 [cytosol] | several | - | (PAS_chr3_1099) or (PAS_chr4_0269) | -
sorbitol permease | D-Sorbitol_C6H14O6 [extracellular] => D-Sorbitol_C6H14O6 [cytosol] | several | - | - | -
mannitol permease | Mannitol_C6H14O6 [extracellular] => Mannitol_C6H14O6 [cytosol] | several | - | - | -
Fe2+ permease | Fe2+_Fe [extracellular] => Fe2+_Fe [cytosol] | several | - | (PAS_chr4_0008) or (PAS_chr2-2_0009) | -
chitin permease | Chitin_(C8H13NO5)n [extracellular] => Chitin_(C8H13NO5)n [cytosol] | several | - | - | -
CO2 permease | CO2_CO2 [cytosol] <=> CO2_CO2 [extracellular] | several | - | - | -
Thianmine permease | Thiamine_C12H17N4OS [extracellular] => Thiamine_C12H17N4OS [cytosol] | several | - | - | -
Chitosan permease | Chitosan_C12H24N2O9(C6H11NO4)n [extracellular] => Chitosan_C12H24N2O9(C6H11NO4)n [cytosol] | several | - | - | -
Acetate permease | Acetate_C2H4O2 [extracellular] <=> Acetate_C2H4O2 [cytosol] | several | - | PAS_chr1-1_0418 | -
L-Alanine permease | L-Alanine_C3H7NO2 [extracellular] <=> L-Alanine_C3H7NO2 [cytosol] | several | - | (PAS_chr2-1_0874) or (PAS_chr2-1_0649) or (PAS_chr1-1_0030) or (PAS_chr1-1_0203) or (PAS_chr1-4_0479) | -
L-Proline permease | L-Proline_C5H9NO2 [extracellular] <=> L-Proline_C5H9NO2 [cytosol] | several | - | (PAS_chr2-1_0659) or (PAS_chr2-1_0129) or (PAS_chr1-1_0030) or (PAS_chr1-1_0203) or (PAS_chr1-4_0479) | -
L-Arginine permease | L-Arginine_C6H14N4O2 [extracellular] <=> L-Arginine_C6H14N4O2 [cytosol] | several | - | (PAS_chr1-4_0601) or (PAS_chr1-1_0030) or (PAS_chr1-1_0203) or (PAS_chr1-4_0479) | -
L-Lysine permease | L-Lysine_C6H14N2O2 [extracellular] <=> L-Lysine_C6H14N2O2 [cytosol] | several | - | (PAS_chr1-1_0341) or (PAS_chr1-1_0030) or (PAS_chr1-1_0203) or (PAS_chr1-4_0479) | -
L-Asparagine permease | L-Asparagine_C4H8N2O3 [extracellular] <=> L-Asparagine_C4H8N2O3 [cytosol] | several | - | (PAS_chr1-1_0030) or (PAS_chr1-1_0203) or (PAS_chr1-4_0479) | -
L-Aspartate permease | L-Aspartate_C4H7NO4 [extracellular] <=> L-Aspartate_C4H7NO4 [cytosol] | several | - | (PAS_chr2-1_0874) or (PAS_chr2-1_0649) or (PAS_chr1-1_0030) or (PAS_chr1-1_0203) or (PAS_chr1-4_0479) | -
L-Cysteine permease | L-Cysteine_C3H7NO2S [extracellular] <=> L-Cysteine_C3H7NO2S [cytosol] | several | - | (PAS_chr1-1_0030) or (PAS_chr1-1_0203) or (PAS_chr1-4_0479) | -
Ethanol permease | Ethanol_C2H6O [extracellular] <=> Ethanol_C2H6O [cytosol] | several | - | - | -
L-Glutamine permease | L-Glutamine_C5H10N2O3 [extracellular] <=> L-Glutamine_C5H10N2O3 [cytosol] | several | - | (PAS_chr1-1_0030) or (PAS_chr1-1_0203) or (PAS_chr1-4_0479) | -
L-Glutamate permease | L-Glutamate_C5H9NO4 [extracellular] <=> L-Glutamate_C5H9NO4 [cytosol] | several | - | (PAS_chr1-1_0030) or (PAS_chr1-1_0203) or (PAS_chr1-4_0479) | -
Glycine permease | Glycine_C2H5NO2 [extracellular] <=> Glycine_C2H5NO2 [cytosol] | several | - | (PAS_chr1-1_0030) or (PAS_chr1-1_0203) or (PAS_chr1-4_0479) | -
L-Histidine permease | L-Histidine_C6H9N3O2 [extracellular] <=> L-Histidine_C6H9N3O2 [cytosol] | several | - | (PAS_chr1-1_0030) or (PAS_chr1-1_0203) or (PAS_chr1-4_0479) | -
L-Isoleucine permease | L-Isoleucine_C6H13NO2 [extracellular] <=> L-Isoleucine_C6H13NO2 [cytosol] | several | - | (PAS_chr1-1_0030) or (PAS_chr1-1_0203) or (PAS_chr1-4_0479) | -
L-Leucine permease | L-Leucine_C6H13NO2 [extracellular] <=> L-Leucine_C6H13NO2 [cytosol] | several | - | (PAS_chr1-1_0030) or (PAS_chr1-1_0203) or (PAS_chr1-4_0479) | -
L-Ornithine permease | L-Ornithine_C5H12N2O2 [extracellular] <=> L-Ornithine_C5H12N2O2 [cytosol] | several | - | (PAS_chr1-1_0030) or (PAS_chr1-1_0203) or (PAS_chr1-4_0479) | -
L-Phenylalanine permease | L-Phenylalanine_C9H11NO2 [extracellular] <=> L-Phenylalanine_C9H11NO2 [cytosol] | several | - | (PAS_chr1-1_0030) or (PAS_chr1-1_0203) or (PAS_chr1-4_0479) | -
L-Serine permease | L-Serine_C3H7NO3 [extracellular] <=> L-Serine_C3H7NO3 [cytosol] | several | - | (PAS_chr1-1_0030) or (PAS_chr1-1_0203) or (PAS_chr1-4_0479) | -
L-Threonine permease | L-Threonine_C4H9NO3 [extracellular] <=> L-Threonine_C4H9NO3 [cytosol] | several | - | (PAS_chr1-1_0030) or (PAS_chr1-1_0203) or (PAS_chr1-4_0479) | -
Methanol permease | Methanol_CH4O [extracellular] => Methanol_CH4O [cytosol] | several | - | - | -
L-Tryptophan permease | L-Tryptophan_C11H12N2O2 [extracellular] <=> L-Tryptophan_C11H12N2O2 [cytosol] | several | - | (PAS_chr1-1_0030) or (PAS_chr1-1_0203) or (PAS_chr1-4_0479) | -
L-Tyrosine permease | L-Tyrosine_C9H11NO3 [extracellular] <=> L-Tyrosine_C9H11NO3 [cytosol] | several | - | (PAS_chr1-1_0030) or (PAS_chr1-1_0203) or (PAS_chr1-4_0479) | -
L-Valine permease | L-Valine_C5H11NO2 [extracellular] <=> L-Valine_C5H11NO2 [cytosol] | several | - | (PAS_chr1-1_0030) or (PAS_chr1-1_0203) or (PAS_chr1-4_0479) | -
acp permease | Acyl-carrier protein_HSR [extracellular] => Acyl-carrier protein_HSR [cytosol] | several | - | - | -
Formate permease | Formate [extracellular] => Formate_CH2O2 [cytosol] | several | - | - | -
Extracellular transport of Arabitol | D-Arabitol [cytosol] => D-Arabitol [extracellular] | several | - | - | -
(S)-Lactate permease | (S)-Lactate_C3H6O3 [extracellular] <=> (S)-Lactate_C3H6O3 [cytosol] | several | - | PAS_chr3_0440 | -
(R)-Lactate permease | (R)-Lactate_C3H6O3 [extracellular] <=> (R)-Lactate_C3H6O3 [cytosol] | several | - | PAS_chr3_0440 | -
Pyruvate permease | Pyruvate_C3H4O3 [extracellular] <=> Pyruvate_C3H4O3 [cytosol] | several | - | PAS_chr3_0440 | -
Orthophosphate permease | Orthophosphate_H3O4P [extracellular] => Orthophosphate_H3O4P [cytosol] | several | - | (PAS_chr4_0337) or (PAS_chr2-1_0235) | -